Peptidoglycan biosynthesis in Alkalidesulfovibrio alkalitolerans DSM 16529

Class: Cell wall biogenesis. Proteins placed by automatic annotation (unreviewed entries).

Member: D-alanine--D-alanine ligase (EC 6.3.2.4). Genes: ddl (dsat_2671, S7UL91)
  2 D-alanine + ATP = D-alanyl-D-alanine + ADP + phosphate + H(+) [RHEA:11224]
Member: UDP-N-acetylmuramate dehydrogenase (EC 1.3.1.98). Genes: murB (dsat_2491, S7US49)
  UDP-N-acetyl-alpha-D-muramate + NADP(+) = UDP-N-acetyl-3-O-(1-carboxyvinyl)-alpha-D-glucosamine + NADPH + H(+) [RHEA:12248]
Member: UDP-N-acetylmuramoyl-L-alanine--D-glutamate ligase (EC 6.3.2.9). Genes: murD (dsat_2495, S7TD68)
  UDP-N-acetyl-alpha-D-muramoyl-L-alanine + D-glutamate + ATP = UDP-N-acetyl-alpha-D-muramoyl-L-alanyl-D-glutamate + ADP + phosphate + H(+) [RHEA:16429]
Member: UDP-N-acetylglucosamine 1-carboxyvinyltransferase (EC 2.5.1.7). Genes: murA (dsat_2397, S7UM64)
  phosphoenolpyruvate + UDP-N-acetyl-alpha-D-glucosamine = UDP-N-acetyl-3-O-(1-carboxyvinyl)-alpha-D-glucosamine + phosphate [RHEA:18681]
Member: UDP-N-acetylmuramate--L-alanine ligase (EC 6.3.2.8). Genes: murC (dsat_2492, S7UME9)
  UDP-N-acetyl-alpha-D-muramate + L-alanine + ATP = UDP-N-acetyl-alpha-D-muramoyl-L-alanine + ADP + phosphate + H(+) [RHEA:23372]
Member: UDP-N-acetylmuramoyl-L-alanyl-D-glutamate--2,6-diaminopimelate ligase (EC 6.3.2.13). Genes: murE (dsat_2498, S7TEV8)
  UDP-N-acetyl-alpha-D-muramoyl-L-alanyl-D-glutamate + meso-2,6-diaminopimelate + ATP = UDP-N-acetyl-alpha-D-muramoyl-L-alanyl-gamma-D-glutamyl-meso-2,6-diaminopimelate + ADP + phosphate + H(+) [RHEA:23676]
Member: peptidoglycan glycosyltransferase (EC 2.4.99.28). Genes: dsat_0734 (S7T5S2), mtgA (dsat_2168, S7TE31), dsat_1017 (S7UGR1), rodA (dsat_0219, S7UKG2)
  [GlcNAc-(1->4)-Mur2Ac(oyl-L-Ala-gamma-D-Glu-L-Lys-D-Ala-D-Ala)](n)-di-trans,octa-cis-undecaprenyl diphosphate + beta-D-GlcNAc-(1->4)-Mur2Ac(oyl-L-Ala-gamma-D-Glu-L-Lys-D-Ala-D-Ala)-di-trans,octa-cis-undecaprenyl diphosphate = [GlcNAc-(1->4)-Mur2Ac(oyl-L-Ala-gamma-D-Glu-L-Lys-D-Ala-D-Ala)](n+1)-di-trans,octa-cis-undecaprenyl diphosphate + di-trans,octa-cis-undecaprenyl diphosphate + H(+) [RHEA:23708]
Member: UDP-N-acetylmuramoyl-tripeptide--D-alanyl-D-alanine ligase (EC 6.3.2.10). Genes: murF (dsat_2497, S7UMF5)
  D-alanyl-D-alanine + UDP-N-acetyl-alpha-D-muramoyl-L-alanyl-gamma-D-glutamyl-meso-2,6-diaminopimelate + ATP = UDP-N-acetyl-alpha-D-muramoyl-L-alanyl-gamma-D-glutamyl-meso-2,6-diaminopimeloyl-D-alanyl-D-alanine + ADP + phosphate + H(+) [RHEA:28374]
Member: phospho-N-acetylmuramoyl-pentapeptide-transferase (EC 2.7.8.13). Genes: mraY (dsat_2496, S7US54)
  UDP-N-acetyl-alpha-D-muramoyl-L-alanyl-gamma-D-glutamyl-meso-2,6-diaminopimeloyl-D-alanyl-D-alanine + di-trans,octa-cis-undecaprenyl phosphate = di-trans,octa-cis-undecaprenyl diphospho-N-acetyl-alpha-D-muramoyl-L-alanyl-D-glutamyl-meso-2,6-diaminopimeloyl-D-alanyl-D-alanine + UMP [RHEA:28386]
Member: undecaprenyldiphospho-muramoylpentapeptide beta-N-acetylglucosaminyltransferase (EC 2.4.1.227). Genes: murG (dsat_2493, S7TEV3)
  di-trans,octa-cis-undecaprenyl diphospho-N-acetyl-alpha-D-muramoyl-L-alanyl-D-glutamyl-meso-2,6-diaminopimeloyl-D-alanyl-D-alanine + UDP-N-acetyl-alpha-D-glucosamine = di-trans,octa-cis-undecaprenyl diphospho-[N-acetyl-alpha-D-glucosaminyl-(1->4)]-N-acetyl-alpha-D-muramoyl-L-alanyl-D-glutamyl-meso-2,6-diaminopimeloyl-D-alanyl-D-alanine + UDP + H(+) [RHEA:31227]
Other members. Genes: murJ (dsat_2192, S7TFG6), dsat_1704 (S7TH86)
